Acetyl-CoA biosynthesis in Clostridium niameyense

Class: Metabolic intermediate biosynthesis. Proteins placed by automatic annotation (unreviewed entries).

Sub-pathway: acetyl-CoA from acetate
Step 1 of 2: acetate kinase (EC 2.7.2.1). Genes: ackA (FDF74_02335, A0A6M0RA27)
  acetate + ATP = acetyl phosphate + ADP [RHEA:11352]
